Siroheme biosynthesis in Sphingobium cloacae

Class: Porphyrin-containing compound metabolism. Proteins placed by automatic annotation (unreviewed entries).

Sub-pathway: sirohydrochlorin from precorrin-2
Step 1 of 1: precorrin-2 dehydrogenase (EC 1.3.1.76). Genes: SCLO_1018170 (A0A1E1F2V5)
  precorrin-2 + NAD(+) = sirohydrochlorin + NADH + 2 H(+) [RHEA:15613]

Not placed at a step:
Other members. Genes: SCLO_1009960 (A0A1E1F0I7)
